Citric acid cycle in Burkholderia cepacia LO6
Subsystem of AGORA2 Burkholderia cepacia LO6, a genome-scale metabolic model of Burkholderia cepacia LO6, version 2.01. It holds 19 reactions and 16 genes.

1. succinate dehyrdogenase, EC 1.3.99.1
   Flavin adenine dinucleotide reduced + Ubiquinone-8 <=> Flavin adenine dinucleotide oxidized + Ubiquinol-8  (cytosol)
   Genes: (Burkholderia_cepacia_LO6__.RAST.CDS.5121 and (Burkholderia_cepacia_LO6__.RAST.CDS.5122 or Burkholderia_cepacia_LO6__.RAST.CDS.542)) or Burkholderia_cepacia_LO6__.RAST.CDS.5119 or Burkholderia_cepacia_LO6__.RAST.CDS.5120

2. 3-Carboxy-1-hydroxypropyl-ThPP:lipoamide, EC 1.2.4.2
   3-Carboxy-1-hydroxypropyl-ThPP + lipoamide <=> S-Succinyldihydrolipoamide + Thiamine diphosphate  (cytosol)
   Genes: Burkholderia_cepacia_LO6__.RAST.CDS.3015

3. 2-oxoglutarate dehydrogenase, EC 1.2.4.2
   2-Oxoglutarate + proton + Thiamine diphosphate => 3-Carboxy-1-hydroxypropyl-ThPP + Carbon dioxide  (cytosol)
   Genes: Burkholderia_cepacia_LO6__.RAST.CDS.3015

4. aconitase (half-reaction A, Citrate hydro-lyase), EC 4.2.1.3
   Citrate <=> cis-Aconitate + Water  (cytosol)
   Genes: Burkholderia_cepacia_LO6__.RAST.CDS.758 or (Burkholderia_cepacia_LO6__.RAST.CDS.5113 and Burkholderia_cepacia_LO6__.RAST.CDS.5113)

5. aconitase (half-reaction B, Isocitrate hydro-lyase), EC 4.2.1.3
   cis-Aconitate + Water <=> Isocitrate  (cytosol)
   Genes: Burkholderia_cepacia_LO6__.RAST.CDS.758 or (Burkholderia_cepacia_LO6__.RAST.CDS.5113 and Burkholderia_cepacia_LO6__.RAST.CDS.5113)

6. Isocitrate Dehydrogenase (NADP), EC 1.1.1.42
   Isocitrate + Nicotinamide adenine dinucleotide phosphate => 2-Oxoglutarate + Carbon dioxide + Nicotinamide adenine dinucleotide phosphate - reduced  (cytosol)

7. Isocitrate lyase, EC 4.1.3.1
   Isocitrate => glyoxylate + Succinate  (cytosol)
   Genes: Burkholderia_cepacia_LO6__.RAST.CDS.2359

8. succinate dehydrogenase, EC 1.3.5.2
   Flavin adenine dinucleotide oxidized + Succinate <=> Flavin adenine dinucleotide reduced + Fumarate  (cytosol)
   Genes: Burkholderia_cepacia_LO6__.RAST.CDS.5119 or Burkholderia_cepacia_LO6__.RAST.CDS.5120 or (unknown gene and Burkholderia_cepacia_LO6__.RAST.CDS.5121 and (Burkholderia_cepacia_LO6__.RAST.CDS.5122 or Burkholderia_cepacia_LO6__.RAST.CDS.542))

9. fumarate reductase, EC 1.3.99.1
   Fumarate + Menaquinol 8 => Menaquinone 8 + Succinate  (cytosol)
   Genes: Burkholderia_cepacia_LO6__.RAST.CDS.5121 or (Burkholderia_cepacia_LO6__.RAST.CDS.5119 and unknown genes and Burkholderia_cepacia_LO6__.RAST.CDS.5120 and unknown gene) or (Burkholderia_cepacia_LO6__.RAST.CDS.5121 and (Burkholderia_cepacia_LO6__.RAST.CDS.5122 or Burkholderia_cepacia_LO6__.RAST.CDS.542))

10. succinate dehydrogenase (irreversible), EC 1.3.5.2
   Ubiquinone-8 + Succinate => Fumarate + Ubiquinol-8  (cytosol)
   Genes: Burkholderia_cepacia_LO6__.RAST.CDS.5121 or (Burkholderia_cepacia_LO6__.RAST.CDS.5119 and unknown genes and Burkholderia_cepacia_LO6__.RAST.CDS.5120) or ((Burkholderia_cepacia_LO6__.RAST.CDS.542 or Burkholderia_cepacia_LO6__.RAST.CDS.5122) and Burkholderia_cepacia_LO6__.RAST.CDS.5121)

11. fumarate reductase, EC 1.3.99.1
   2-Demethylmenaquinol 8 + Fumarate => 2-Demethylmenaquinone 8 + Succinate  (cytosol)
   Genes: Burkholderia_cepacia_LO6__.RAST.CDS.5121 or (Burkholderia_cepacia_LO6__.RAST.CDS.5119 and unknown genes and Burkholderia_cepacia_LO6__.RAST.CDS.5120) or (Burkholderia_cepacia_LO6__.RAST.CDS.5121 and (Burkholderia_cepacia_LO6__.RAST.CDS.5122 or Burkholderia_cepacia_LO6__.RAST.CDS.542))

12. succinyl-CoA synthetase (ADP-forming), EC 6.2.1.5
   ATP + Coenzyme A + Succinate <=> ADP + hydrogenphosphate + Succinyl-CoA  (cytosol)
   Genes: Burkholderia_cepacia_LO6__.RAST.CDS.1703 and Burkholderia_cepacia_LO6__.RAST.CDS.1704

13. succinyl-CoA:enzyme N6-(dihydrolipoyl)lysine S-succinyltransferase, irreversible
   dihydrolipoamide + Succinyl-CoA => S-Succinyldihydrolipoamide + Coenzyme A  (cytosol)
   Genes: Burkholderia_cepacia_LO6__.RAST.CDS.3014

14. fumarate reductase, EC 1.3.99.1
   Fumarate + Ubiquinol-8 => Ubiquinone-8 + Succinate  (cytosol)

15. Fumarase, EC 4.2.1.2
   Fumarate + Water <=> L-malate  (cytosol)
   Genes: Burkholderia_cepacia_LO6__.RAST.CDS.2214 or Burkholderia_cepacia_LO6__.RAST.CDS.3483

16. Malate Dehydrogenase, EC 1.1.1.299, 1.1.1.37
   L-malate + Nicotinamide adenine dinucleotide <=> proton + Nicotinamide adenine dinucleotide - reduced + Oxaloacetate  (cytosol)
   Genes: Burkholderia_cepacia_LO6__.RAST.CDS.5117

17. citrate synthase, EC 2.3.3.1, 2.3.3.16, 2.3.3.3
   Acetyl-CoA + Water + Oxaloacetate => Citrate + Coenzyme A + proton  (cytosol)

18. Citrate Lyase, EC 4.1.3.6
   Citrate => Acetate + Oxaloacetate  (cytosol)

19. Oxaloacetate synthase, reversible, EC 2.3.3.1, 2.3.3.3, 4.1.3.7
   Citrate + Coenzyme A + proton <=> Acetyl-CoA + Water + Oxaloacetate  (cytosol)
   Genes: Burkholderia_cepacia_LO6__.RAST.CDS.5124

Genes: Burkholderia_cepacia_LO6__.RAST.CDS.3015, Burkholderia_cepacia_LO6__.RAST.CDS.758, Burkholderia_cepacia_LO6__.RAST.CDS.5113, Burkholderia_cepacia_LO6__.RAST.CDS.5121, Burkholderia_cepacia_LO6__.RAST.CDS.5119, Burkholderia_cepacia_LO6__.RAST.CDS.5120, Burkholderia_cepacia_LO6__.RAST.CDS.5122, Burkholderia_cepacia_LO6__.RAST.CDS.542, Burkholderia_cepacia_LO6__.RAST.CDS.2214, Burkholderia_cepacia_LO6__.RAST.CDS.3483, Burkholderia_cepacia_LO6__.RAST.CDS.2359, Burkholderia_cepacia_LO6__.RAST.CDS.5117, Burkholderia_cepacia_LO6__.RAST.CDS.5124, Burkholderia_cepacia_LO6__.RAST.CDS.1703, Burkholderia_cepacia_LO6__.RAST.CDS.1704, Burkholderia_cepacia_LO6__.RAST.CDS.3014